Path2Models BMID000000141837: Inositol phosphate metabolism
Organism: Caldicellulosiruptor kronotskyensis (strain DSM 18902 / VKM B-2412 / 2002)
2 reactions and 3 genes.
The model assigns no subsystems; reactions are grouped by the KEGG pathway of their KEGG reaction, so a group may be only a fragment of its pathway. Arrows are two-way because the pipeline did not curate directions.

reaction | equation | compartment | EC | gene rule | PMID
D-glyceraldehyde-3-phosphate aldose-ketose-isomerase | glycerone phosphate <=> D-glyceraldehyde 3-phosphate | intracellular | 5.3.1.1 | Calkro_1304 or MetaCyc_GI5C_1346_MONOMER | -
2-Deoxy-5-keto-D-gluconic acid 6-phosphate Dihydroxyacetone phosphate-lyase | 3-oxopropanoate + glycerone phosphate <=> 6-phosphonato-5-dehydro-2-deoxy-D-gluconate(3-) | intracellular | 4.1.2.13, 4.1.2.29 | MetaCyc_GI5C_575_MONOMER | -

Genes: Calkro_1304, MetaCyc_GI5C_1346_MONOMER, MetaCyc_GI5C_575_MONOMER